One subsystem of AGORA2 Bacteroides pyogenes DSM20611, a genome-scale metabolic model of Bacteroides pyogenes DSM20611, version 2.01: 30 reactions and 9 genes.

1. 3-deoxy-D-manno-octulosonic-acid 8-phosphate synthease, reversible, EC 2.5.1.55
   D-Arabinose 5-phosphate + H2O + Phosphoenolpyruvate ⇌ 3-Deoxy-D-manno-octulosonate 8-phosphate + phosphate  (cytosol)
   Genes: g.207059.CDS.2548

2. 3-deoxy-manno-octulosonate-8-phosphatase, EC 3.1.3.45
   H2O + 3-Deoxy-D-manno-octulosonate 8-phosphate → 3-Deoxy-D-manno-2-octulosonate + phosphate  (cytosol)
   Genes: g.207059.CDS.1236

3. 3-deoxy-manno-octulosonate cytidylyltransferase, EC 2.7.7.38
   CTP + 3-Deoxy-D-manno-2-octulosonate → CMP-3-deoxy-D-manno-octulosonate + Diphosphate  (cytosol)
   Genes: g.207059.CDS.2118 or g.207059.CDS.50

4. 3-deoxy-D-manno-octulosonic acid transferase, EC 2.4.99.13
   CMP-3-deoxy-D-manno-octulosonate + KDO-lipid IV(A) ⇌ CMP + H+ + KDO(2)-lipid IV(A)  (cytosol)

5. Endotoxin Synthesis (lauroyl transferase), EC 2.3.1.-
   Dodecanoyl-ACP (n-C12:0ACP) + KDO(2)-lipid IV(A) → acyl carrier protein + KDO(2)-lipid IV(A) with laurate  (cytosol)
   Genes: g.207059.CDS.2344

6. Endotoxin Synthesis (myristoyl transferase), EC 2.3.1.-
   KDO(2)-lipid IV(A) with laurate + Myristoyl-ACP (n-C14:0ACP) → acyl carrier protein + KDO(2)-lipid (A)  (cytosol)

7. heptosyltransferase I (LPS core synthesis), EC 2.4.1.-
   ADP-L-glycero-D-manno-heptose + KDO(2)-lipid (A) → ADP + H+ + heptosyl-kdo2-lipidA  (cytosol)

8. heptosyltransferase II (LPS core synthesis), EC 2.4.1.-
   ADP-L-glycero-D-manno-heptose + heptosyl-kdo2-lipidA → ADP + H+ + heptosyl-heptosyl-kdo2-lipidA  (cytosol)

9. LPS heptose kinase I (LPS core synthesis), EC 2.7.1.166
   ATP + heptosyl-heptosyl-kdo2-lipidA → ADP + H+ + phospho-heptosyl-heptosyl-kdo2-lipidA  (cytosol)

10. heptosyltransferase III (LPS core synthesis), EC 2.4.1.-
   ADP-L-glycero-D-manno-heptose + phospho-heptosyl-heptosyl-kdo2-lipidA → ADP + H+ + heptosyl-phospho-heptosyl-heptosyl-kdo2-lipidA  (cytosol)

11. LPS heptose kinase II (LPS core synthesis), EC 2.7.1.167
   ATP + heptosyl-phospho-heptosyl-heptosyl-kdo2-lipidA → ADP + H+ + phospho-heptosyl-phospho-heptosyl-heptosyl-kdo2-lipidA  (cytosol)

12. 3-deoxy-D-manno-octulosonic acid transferase III (LPS core biosynthesis), EC 2.4.99.12
   CMP-3-deoxy-D-manno-octulosonate + phospho-heptosyl-phospho-heptosyl-heptosyl-kdo2-lipidA → CMP + H+ + kdo-phospho-heptosyl-phospho-heptosyl-heptosyl-kdo2-lipidA  (cytosol)

13. rhamnosyltransferase I (LPS core biosynthesis), EC 2.4.1.-
   dTDP-L-rhamnose + kdo-phospho-heptosyl-phospho-heptosyl-heptosyl-kdo2-lipidA → dTDP + H+ + inner core oligosaccharide lipid A (E coli)  (cytosol)

14. glucosyltransferase I (LPS core synthesis), EC 2.4.1.-
   inner core oligosaccharide lipid A (E coli) + UDPglucose → glucosyl-inner core oligosaccharide lipid A + H+ + UDP  (cytosol)

15. galactosyltransferase I (LPS core synthesis), EC 2.4.1.-
   glucosyl-inner core oligosaccharide lipid A + UDPglucose → galactosyl-glucosyl-inner core oligosaccharide lipid A + H+ + UDP  (cytosol)

16. glucosyltransferase II (LPS core synthesis), EC 2.4.1.-
   galactosyl-glucosyl-inner core oligosaccharide lipid A + UDPglucose → glucosyl-galactosyl-glucosyl-inner core oligosaccharide lipid A + H+ + UDP  (cytosol)

17. glucosyltransferase III (LPS core synthesis), EC 2.4.1.-
   glucosyl-galactosyl-glucosyl-inner core oligosaccharide lipid A + UDPglucose → glucosyl-glucosyl-galactosyl-glucosyl-inner core oligosaccharide lipid A + H+ + UDP  (cytosol)

18. heptosyltransferase IV (LPS core synthesis), EC 2.4.1.56
   ADP-L-glycero-D-manno-heptose + glucosyl-glucosyl-galactosyl-glucosyl-inner core oligosaccharide lipid A → ADP + core oligosaccharide lipid A + H+  (cytosol)

19. 3-deoxy-D-manno-octulosonic acid transferase, EC 2.4.99.12
   CMP-3-deoxy-D-manno-octulosonate + 2,3,23-Tetrakis(beta-hydroxymyristoyl)-D-glucosaminyl-1,6-beta-D-glucosamine 1,4-bisphosphate → CMP + H+ + KDO-lipid IV(A)  (cytosol)

20. sedoheptulose 7-phosphate isomerase (reversible), EC 5.3.1.-
   Sedoheptulose 7-phosphate ⇌ D-Glycero-D-manno-heptose 7-phosphate  (cytosol)

21. D-glycero-D-manno-heptose 7-phosphate kinase, EC 2.7.1.167, 2.7.7.70
   ATP + D-Glycero-D-manno-heptose 7-phosphate → ADP + D-Glycero-D-manno-heptose 1,7-bisphosphate + H+  (cytosol)

22. D-glycero-D-manno-heptose 1,7-bisphosphate phosphatase, EC 3.1.3.82, 3.1.3.83
   D-Glycero-D-manno-heptose 1,7-bisphosphate + H2O → D-Glycero-D-manno-heptose 1-phosphate + phosphate  (cytosol)

23. D-glycero-D-manno-hepose 1-phosphate adenyltransferase, EC 2.7.1.167, 2.7.7.70
   ATP + D-Glycero-D-manno-heptose 1-phosphate + H+ → ADP-D-glycero-D-manno-heptose + Diphosphate  (cytosol)

24. ADP-D-glycero-D-manno-heptose epimerase, EC 5.1.3.20
   ADP-D-glycero-D-manno-heptose → ADP-L-glycero-D-manno-heptose  (cytosol)

25. dTDP-4-dehydrorhamnose reductase, reversible, EC 1.1.1.133
   dTDP-4-dehydro-6-deoxy-L-mannose(2-) + H+ + NADPH ⇌ dTDP-L-rhamnose + NADP+  (cytosol)
   Genes: g.207059.CDS.2331 or g.207059.CDS.2331

26. UDP-3-O-acetylglucosamine deacetylase, EC 3.5.1.108
   H2O + UDP-3-O-(3-hydroxytetradecanoyl)-N-acetylglucosamine → Acetate + UDP-3-O-(3-hydroxytetradecanoyl)-D-glucosamine  (cytosol)

27. UDP-3-O-(3-hydroxymyristoyl)glucosamine acyltransferase, EC 2.3.1.191
   (R)-3-Hydroxytetradecanoyl-[acyl-carrier protein] + UDP-3-O-(3-hydroxytetradecanoyl)-D-glucosamine → acyl carrier protein + H+ + UDP-2,3-bis(3-hydroxytetradecanoyl)glucosamine  (cytosol)
   Genes: g.207059.CDS.948

28. Lipid A disaccaride synthase, EC 2.4.1.182
   2,3-Bis(3-hydroxytetradecanoyl)-beta-D-glucosaminyl 1-phosphate + UDP-2,3-bis(3-hydroxytetradecanoyl)glucosamine → H+ + Lipid A Disaccharide + UDP  (cytosol)
   Genes: g.207059.CDS.735

29. Tetraacyldisaccharide 4kinase, EC 2.7.1.130
   ATP + Lipid A Disaccharide → ADP + H+ + 2,3,23-Tetrakis(beta-hydroxymyristoyl)-D-glucosaminyl-1,6-beta-D-glucosamine 1,4-bisphosphate  (cytosol)
   Genes: g.207059.CDS.1164

30. UDP-sugar hydrolase, EC 3.6.1.45
   H2O + UDP-2,3-bis(3-hydroxytetradecanoyl)glucosamine → 2 H+ + 2,3-Bis(3-hydroxytetradecanoyl)-beta-D-glucosaminyl 1-phosphate + UMP  (cytosol)

Genes: g.207059.CDS.2344, g.207059.CDS.2118, g.207059.CDS.50, g.207059.CDS.1236, g.207059.CDS.2548, g.207059.CDS.735, g.207059.CDS.2331, g.207059.CDS.1164, g.207059.CDS.948

Subsystem: Lipopolysaccharide biosynthesis